One subsystem of EMBL GEMs Waddlia chondrophila WSU 86 1044, a genome-scale metabolic model of Waddlia chondrophila WSU 86 1044: 4 reactions and 1 gene.
The model file names no subsystems; reactions are grouped by the subsystem or pathway that their identifiers have in BiGG, VMH, KEGG or MetaCyc, so a group may be only a fragment of its pathway.

- Cytosine + Alpha-D-Ribose 1-phosphate => Cytidine + Phosphate in the cytosol. Pyrimidine-nucleoside phosphorylase (cytosine) (EC 2.4.2.2), no gene assigned.
- Cytidine + ITP => CMP + H+ + IDP in the cytosol. ITP:cytidine 5'-phosphotransferase (EC 2.7.1.48), encoded by WP_013181736.1.
- DUMP + H+ + 5,10-Methylenetetrahydrofolate + NADPH => DTMP + NADP+ + 5,6,7,8-Tetrahydrofolate in the cytosol. Thymidylate synthase (FAD dependent) (EC 2.1.1.148), no gene assigned.
- ITP + Uridine => H+ + IDP + UMP in the cytosol. Uridine kinase (ITP:Uridine) (EC 2.7.1.48), encoded by WP_013181736.1.

Subsystem: Pyrimidine metabolism